LPS lipid A biosynthesis in Acaryochloris thomasi RCC1774

Class: Bacterial outer membrane biogenesis. Proteins placed by automatic annotation (unreviewed entries).

Member: UDP-N-acetylglucosamine diphosphorylase (EC 2.7.7.23); glucosamine-1-phosphate N-acetyltransferase (EC 2.3.1.157). Genes: glmU_1 (C1752_01792, A0A2W1JJZ5)
  N-acetyl-alpha-D-glucosamine 1-phosphate + UTP + H(+) = UDP-N-acetyl-alpha-D-glucosamine + diphosphate [RHEA:13509]
  alpha-D-glucosamine 1-phosphate + acetyl-CoA = N-acetyl-alpha-D-glucosamine 1-phosphate + CoA + H(+) [RHEA:13725]
Member: UDP-3-O-(3-hydroxymyristoyl)glucosamine N-acyltransferase (EC 2.3.1.191). Genes: lpxD_3 (C1752_06637, A0A2W1JBQ6), lpxD_2 (C1752_06636, A0A2W1JR54)
  a UDP-3-O-[(3R)-3-hydroxyacyl]-alpha-D-glucosamine + a (3R)-hydroxyacyl-[ACP] = a UDP-2-N,3-O-bis[(3R)-3-hydroxyacyl]-alpha-D-glucosamine + holo-[ACP] + H(+) [RHEA:53836]
